# Multi-process regulation > calcium-dependent signalling > SnRK2-interacting calcium sensor activities

Organism: Zostera marina
Source: MapMan bin assignment (PLAZA 5.0)

Multi-process regulation > calcium-dependent signalling > SnRK2-interacting calcium sensor activities > SCS-clade calcium sensor (1):
Zosma04g23040

Multi-process regulation > calcium-dependent signalling > SnRK2-interacting calcium sensor activities > SCSsister-clade calcium sensor (1):
- Zosma06g24170

Multi-process regulation > calcium-dependent signalling > SnRK2-interacting calcium sensor activities > SRC1-clade calcium sensor (2):
- Zosma03g25820
- Zosma01g03930

Multi-process regulation > calcium-dependent signalling > SnRK2-interacting calcium sensor activities > SRC2-clade calcium sensor (2):
- Zosma01g03930
- Zosma03g25820

Identifier: 27.7.3
Parent bin: Multi-process regulation > calcium-dependent signalling
Child terms with annotated genes: Multi-process regulation > calcium-dependent signalling > SnRK2-interacting calcium sensor activities > SCS-clade calcium sensor (1); Multi-process regulation > calcium-dependent signalling > SnRK2-interacting calcium sensor activities > SCSsister-clade calcium sensor (1); Multi-process regulation > calcium-dependent signalling > SnRK2-interacting calcium sensor activities > SRC1-clade calcium sensor (2); Multi-process regulation > calcium-dependent signalling > SnRK2-interacting calcium sensor activities > SRC2-clade calcium sensor (2)
